A KEGG organism pathway
Organism: Myxococcus stipitatus (Prokaryotes > Bacteria > Myxococcota > Myxococcus)
The steps and any description are KEGG's general ones. This genome's genes are matched to them by orthology.
Only part of this genome's gene assignments is listed here.

Reaction sequence 1 (genes listed for only part of it):
1) L-2-Aminoadipate => LysW-gamma-L-alpha-aminoadipate. L-2-Aminoadipate + alpha-Aminoadipate carrier protein LysW + ATP <=> LysW-gamma-L-alpha-aminoadipate + ADP + Orthophosphate (R09775, EC 6.3.2.43). Catalysed by [lysine-biosynthesis-protein LysW]---L-2-aminoadipate ligase: MYSTI_01368.
2) LysW-gamma-L-alpha-aminoadipate => LysW-gamma-L-alpha-aminoadipyl 6-phosphate. LysW-gamma-L-alpha-aminoadipate + ATP <=> LysW-gamma-L-alpha-aminoadipyl 6-phosphate + ADP (R09776, EC 2.7.2.17). Catalysed by [amino group carrier protein]-L-2-aminoadipate/L-glutamate 6-kinase: MYSTI_01364.
3) LysW-gamma-L-alpha-aminoadipyl 6-phosphate => LysW-gamma-L-alpha-aminoadipate 6-semialdehyde. LysW-gamma-L-alpha-aminoadipyl 6-phosphate + NADPH + H+ <=> LysW-gamma-L-alpha-aminoadipate 6-semialdehyde + NADP+ + Orthophosphate (R09777, EC 1.2.1.103). Catalysed by [amino group carrier protein]-6-phospho-L-2-aminoadipate/5-phospho-L-glutamate reductase: MYSTI_01367, MYSTI_05599.
4) LysW-gamma-L-alpha-aminoadipate 6-semialdehyde => LysW-gamma-L-lysine. Reaction R09778.
5) LysW-gamma-L-lysine => L-Lysine. LysW-gamma-L-lysine + H2O <=> L-Lysine + alpha-Aminoadipate carrier protein LysW (R09779, EC 3.5.1.130). Catalysed by [amino group carrier protein]-lysine/ornithine hydrolase: MYSTI_01363.

Further reactions:
* L-Aspartate => 4-Phospho-L-aspartate. ATP + L-Aspartate <=> ADP + 4-Phospho-L-aspartate (R00480, EC 2.7.2.4). Catalysed by aspartate kinase: MYSTI_04507, MYSTI_05360; bifunctional aspartokinase / homoserine dehydrogenase 1: MYSTI_01022, MYSTI_02625.
* 4-Phospho-L-aspartate => L-Aspartate 4-semialdehyde. L-Aspartate 4-semialdehyde + Orthophosphate + NADP+ <=> 4-Phospho-L-aspartate + NADPH + H+ (R02291, EC 1.2.1.11). Catalysed by aspartate-semialdehyde dehydrogenase: MYSTI_02951, MYSTI_03512.
* LL-2,6-Diaminoheptanedioate <=> meso-2,6-Diaminoheptanedioate (R02735, EC 5.1.1.7). Catalysed by diaminopimelate epimerase: MYSTI_05546.
* N-Succinyl-2-L-amino-6-oxoheptanedioate <=> N-Succinyl-LL-2,6-diaminoheptanedioate. N-Succinyl-LL-2,6-diaminoheptanedioate + 2-Oxoglutarate <=> N-Succinyl-2-L-amino-6-oxoheptanedioate + L-Glutamate (R04475, EC 2.6.1.17). Catalysed by acetylornithine/N-succinyldiaminopimelate aminotransferase: MYSTI_02515, MYSTI_03473; N-succinyldiaminopimelate aminotransferase: MYSTI_04186.
* meso-2,6-Diaminoheptanedioate => UDP-N-acetylmuramoyl-L-alanyl-gamma-D-glutamyl-meso-2,6-diaminopimelate. ATP + UDP-N-acetylmuramoyl-L-alanyl-D-glutamate + meso-2,6-Diaminoheptanedioate <=> ADP + Orthophosphate + UDP-N-acetylmuramoyl-L-alanyl-gamma-D-glutamyl-meso-2,6-diaminopimelate (R02788, EC 6.3.2.13). Catalysed by UDP-N-acetylmuramoyl-L-alanyl-D-glutamate--2,6-diaminopimelate ligase: MYSTI_06199.
* L-Homoserine <=> L-Aspartate 4-semialdehyde. L-Homoserine + NAD+ <=> L-Aspartate 4-semialdehyde + NADH + H+ (R01773, EC 1.1.1.3). Catalysed by bifunctional aspartokinase / homoserine dehydrogenase 1: MYSTI_01022, MYSTI_02625.
* L-Homoserine <=> L-Aspartate 4-semialdehyde. L-Homoserine + NADP+ <=> L-Aspartate 4-semialdehyde + NADPH + H+ (R01775, EC 1.1.1.3). Catalysed by bifunctional aspartokinase / homoserine dehydrogenase 1: MYSTI_01022, MYSTI_02625.

Name of this pathway: Lysine biosynthesis - Myxococcus stipitatus
KEGG pathway msd00300
Class: Metabolism > Amino acid metabolism

Modules complete in this genome:
* Lysine biosynthesis, succinyl-DAP pathway, aspartate => lysine (M00016)
